Pathway: Phenylalanine, tyrosine and tryptophan biosynthesis - Actinobacillus lignieresii
KEGG pathway alig00400
Organism: Actinobacillus lignieresii (Prokaryotes > Bacteria > other Gammaproteobacteria > Actinobacillus)
Genes are placed on KEGG's reference pathway by orthology. The organism may not use every step.
Class: Metabolism > Amino acid metabolism

Shikimate pathway, phosphoenolpyruvate + erythrose-4P => chorismate (module M00022, complete in this genome):
(1) Phosphoenolpyruvate + D-Erythrose 4-phosphate => 2-Dehydro-3-deoxy-D-arabino-heptonate 7-phosphate. Phosphoenolpyruvate + D-Erythrose 4-phosphate + H2O <=> 2-Dehydro-3-deoxy-D-arabino-heptonate 7-phosphate + Orthophosphate (R01826, EC 2.5.1.54). Catalysed by 3-deoxy-7-phosphoheptulonate synthase: aroF (NCTC10568_00213), aroG (NCTC10568_00834).
(2) 2-Dehydro-3-deoxy-D-arabino-heptonate 7-phosphate => 3-Dehydroquinate. 2-Dehydro-3-deoxy-D-arabino-heptonate 7-phosphate <=> 3-Dehydroquinate + Orthophosphate (R03083, EC 4.2.3.4). Catalysed by 3-dehydroquinate synthase: aroB (NCTC10568_00221).
(3) 3-Dehydroquinate <=> 3-Dehydroshikimate. 3-Dehydroquinate <=> 3-Dehydroshikimate + H2O (R03084, EC 4.2.1.10). Catalysed by 3-dehydroquinate dehydratase II: aroQ (NCTC10568_02259).
(4) 3-Dehydroshikimate <=> Shikimate. Shikimate + NADP+ <=> 3-Dehydroshikimate + NADPH + H+ (R02413, EC 1.1.1.25). Catalysed by shikimate dehydrogenase: aroE (NCTC10568_01427).
(5) Shikimate => Shikimate 3-phosphate. ATP + Shikimate <=> ADP + Shikimate 3-phosphate (R02412, EC 2.7.1.71). Catalysed by shikimate kinase: aroK (NCTC10568_00222).
(6) Shikimate 3-phosphate <=> 5-O-(1-Carboxyvinyl)-3-phosphoshikimate. Phosphoenolpyruvate + Shikimate 3-phosphate <=> Orthophosphate + 5-O-(1-Carboxyvinyl)-3-phosphoshikimate (R03460, EC 2.5.1.19). Catalysed by 3-phosphoshikimate 1-carboxyvinyltransferase: aroA (NCTC10568_00735).
(7) 5-O-(1-Carboxyvinyl)-3-phosphoshikimate => Chorismate. 5-O-(1-Carboxyvinyl)-3-phosphoshikimate <=> Chorismate + Orthophosphate (R01714, EC 4.2.3.5). Catalysed by chorismate synthase: aroC (NCTC10568_00685).

Tryptophan biosynthesis, chorismate => tryptophan (module M00023, complete in this genome):
(1) Chorismate => Anthranilate. Chorismate + Ammonia <=> Anthranilate + Pyruvate + H2O (R00985, EC 4.1.3.27). Catalysed by anthranilate synthase component I: trpE (NCTC10568_01456); anthranilate synthase component II: pabA (NCTC10568_01457). Alternatively: Chorismate + L-Glutamine <=> Anthranilate + Pyruvate + L-Glutamate (R00986, EC 4.1.3.27). Catalysed by anthranilate synthase component I: trpE; anthranilate synthase component II: pabA.
(2) Anthranilate <=> N-(5-Phospho-D-ribosyl)anthranilate. N-(5-Phospho-D-ribosyl)anthranilate + Diphosphate <=> Anthranilate + 5-Phospho-alpha-D-ribose 1-diphosphate (R01073, EC 2.4.2.18). Catalysed by anthranilate phosphoribosyltransferase: trpD (NCTC10568_01458).
(3) N-(5-Phospho-D-ribosyl)anthranilate <=> 1-(2-Carboxyphenylamino)-1-deoxy-D-ribulose 5-phosphate (R03509, EC 5.3.1.24). Catalysed by indole-3-glycerol phosphate synthase / phosphoribosylanthranilate isomerase: trpCF (NCTC10568_00437).
(4) 1-(2-Carboxyphenylamino)-1-deoxy-D-ribulose 5-phosphate <=> Indoleglycerol phosphate. 1-(2-Carboxyphenylamino)-1-deoxy-D-ribulose 5-phosphate <=> Indoleglycerol phosphate + CO2 + H2O (R03508, EC 4.1.1.48). Catalysed by indole-3-glycerol phosphate synthase / phosphoribosylanthranilate isomerase: trpCF.
(5) Indoleglycerol phosphate <=> L-Tryptophan. L-Serine + Indoleglycerol phosphate <=> L-Tryptophan + D-Glyceraldehyde 3-phosphate + H2O (R02722, EC 4.2.1.20). Catalysed by tryptophan synthase alpha chain: trpA (NCTC10568_01040); tryptophan synthase beta chain: trpB (NCTC10568_01041).

Phenylalanine biosynthesis, chorismate => phenylpyruvate => phenylalanine (module M00024, partly present):
(1) Chorismate <=> Prephenate (R01715, EC 5.4.99.5). Catalysed by chorismate mutase / prephenate dehydratase: pheA (NCTC10568_00261); chorismate mutase / prephenate dehydrogenase: tyrA (NCTC10568_00212).
(2) Prephenate => Phenylpyruvate. Prephenate <=> Phenylpyruvate + H2O + CO2 (R01373, EC 4.2.1.51). Catalysed by chorismate mutase / prephenate dehydratase: pheA.
(3) Phenylpyruvate <=> L-Phenylalanine. L-Phenylalanine + 2-Oxoglutarate <=> Phenylpyruvate + L-Glutamate (R00694, EC 2.6.1.1, 2.6.1.9). Catalysed by aspartate aminotransferase: aspC (NCTC10568_00779); histidinol-phosphate aminotransferase: hisC1 (NCTC10568_00734), hisC2 (NCTC10568_02420).

Tyrosine biosynthesis, chorismate => HPP => tyrosine (module M00025, partly present):
(1) Chorismate <=> Prephenate. Reaction R01715 (pheA, tyrA), as in step 1 of module M00024.
(2) Prephenate <=> 3-(4-Hydroxyphenyl)pyruvate. Prephenate + NAD+ <=> 3-(4-Hydroxyphenyl)pyruvate + CO2 + NADH + H+ (R01728, EC 1.3.1.12). Catalysed by chorismate mutase / prephenate dehydrogenase: tyrA.
(3) 3-(4-Hydroxyphenyl)pyruvate <=> L-Tyrosine. L-Tyrosine + 2-Oxoglutarate <=> 3-(4-Hydroxyphenyl)pyruvate + L-Glutamate (R00734, EC 2.6.1.1, 2.6.1.9). Catalysed by aspartate aminotransferase: aspC; histidinol-phosphate aminotransferase: hisC1, hisC2.

Further reactions:
* L-Arogenate => L-Phenylalanine. L-Arogenate <=> L-Phenylalanine + H2O + CO2 (R00691, EC 4.2.1.51). Catalysed by chorismate mutase / prephenate dehydratase: pheA.
* Indoleglycerol phosphate <=> Indole. Indoleglycerol phosphate <=> Indole + D-Glyceraldehyde 3-phosphate (R02340, EC 4.2.1.20). Catalysed by tryptophan synthase alpha chain: trpA; tryptophan synthase beta chain: trpB.
* Indole => L-Tryptophan. L-Serine + Indole <=> L-Tryptophan + H2O (R00674, EC 4.2.1.20). Catalysed by tryptophan synthase alpha chain: trpA; tryptophan synthase beta chain: trpB.

Modules complete in this genome:
* Shikimate pathway, phosphoenolpyruvate + erythrose-4P => chorismate (M00022)
* Tryptophan biosynthesis, chorismate => tryptophan (M00023)
